Membrane Lipid Metabolism in Microbacterium aurum KACC 15219
Subsystem of EMBL GEMs Microbacterium aurum KACC 15219, a genome-scale metabolic model of Microbacterium aurum KACC 15219. It holds 51 reactions and 17 genes.
The model file names no subsystems; reactions are grouped by the subsystem or pathway that their identifiers have in BiGG, VMH, KEGG or MetaCyc, so a group may be only a fragment of its pathway.

reaction | equation | compartment | EC | gene rule | PMID
ACOAD1f: Acyl-CoA dehydrogenase (butanoyl-CoA) | Butanoyl-CoA + FAD <-> Crotonoyl-CoA + FADH2 | cytosol | 1.3.99.3 | BOH66_RS02025 or BOH66_RS13560 or BOH66_RS16000 | -
ECOAH1: 3-hydroxyacyl-CoA dehydratase (3-hydroxybutanoyl-CoA) | (S)-3-Hydroxybutanoyl-CoA <-> Crotonoyl-CoA + H2O | cytosol | 4.2.1.55 | BOH66_RS02080 or BOH66_RS06260 or BOH66_RS09845 or WP_076692279.1 or WP_084201943.1 | -
ACOAD2f: Acyl-CoA dehydrogenase (hexanoyl-CoA) | FAD + Hexanoyl-CoA (n-C6:0CoA) <-> FADH2 + Trans-Hex-2-enoyl-CoA | cytosol | 1.3.99.3 | BOH66_RS02025 or BOH66_RS13560 or BOH66_RS16000 | -
ECOAH2: 3-hydroxyacyl-CoA dehydratase (3-hydroxyhexanoyl-CoA) | (S)-3-Hydroxyhexanoyl-CoA <-> H2O + Trans-Hex-2-enoyl-CoA | cytosol | 4.2.1.74 | BOH66_RS02080 or BOH66_RS06260 or BOH66_RS09845 or WP_076692279.1 or WP_084201943.1 | -
ACOAD3f: Acyl-CoA dehydrogenase (octanoyl-CoA) | FAD + Octanoyl-CoA (n-C8:0CoA) <-> FADH2 + Trans-Oct-2-enoyl-CoA | cytosol | 1.3.99.3 | BOH66_RS02025 or BOH66_RS13560 or BOH66_RS16000 | -
ECOAH3: 3-hydroxyacyl-CoA dehydratase (3-hydroxyoctanoyl-CoA) | (S)-3-Hydroxyoctanoyl-CoA <-> H2O + Trans-Oct-2-enoyl-CoA | cytosol | 4.2.1.74 | BOH66_RS02080 or BOH66_RS06260 or BOH66_RS09845 or WP_076692279.1 or WP_084201943.1 | -
ACOAD5f: Acyl-CoA dehydrogenase (dodecanoyl-CoA) | Dodecanoyl-CoA (n-C12:0CoA) + FAD -> Trans-Dodec-2-enoyl-CoA + FADH2 | cytosol | 1.3.99.3 | BOH66_RS02025 or BOH66_RS13560 or BOH66_RS16000 | -
ECOAH5: 3-hydroxyacyl-CoA dehydratase (3-hydroxydodecanoyl-CoA) | (S)-3-Hydroxydodecanoyl-CoA <-> Trans-Dodec-2-enoyl-CoA + H2O | cytosol | 4.2.1.74 | BOH66_RS02080 or BOH66_RS06260 or BOH66_RS09845 or WP_076692279.1 or WP_084201943.1 | -
ACOAD6f: Acyl-CoA dehydrogenase (tetradecanoyl-CoA) | FAD + Tetradecanoyl-CoA (n-C14:0CoA) <-> FADH2 + Trans-Tetradec-2-enoyl-CoA | cytosol | 1.3.99.3 | BOH66_RS02025 or BOH66_RS13560 or BOH66_RS16000 | -
CTECOAI6: 3-cis-2-trans-enoyl-CoA isomerase | Tetradecenoyl-CoA (n-C14:1CoA) <-> Trans-Tetradec-2-enoyl-CoA | cytosol | 5.3.3.8 | BOH66_RS06260 or WP_076692279.1 or WP_084201943.1 | -
ECOAH6: 3-hydroxyacyl-CoA dehydratase (3-hydroxytetradecanoyl-CoA) | (S)-3-Hydroxytetradecanoyl-CoA <-> H2O + Trans-Tetradec-2-enoyl-CoA | cytosol | 4.2.1.74 | BOH66_RS02080 or BOH66_RS06260 or BOH66_RS09845 or WP_076692279.1 or WP_084201943.1 | -
ACOAD8f: Acyl-CoA dehydrogenase (octadecanoyl-CoA) | FAD + Stearoyl-CoA (n-C18:0CoA) <-> FADH2 + Trans-Octadec-2-enoyl-CoA | cytosol | - | BOH66_RS02025 or BOH66_RS13560 or BOH66_RS16000 | -
CTECOAI8: 3-cis-2-trans-enoyl-CoA isomerase | Octadecenoyl-CoA (n-C18:1CoA) <-> Trans-Octadec-2-enoyl-CoA | cytosol | 5.3.3.8 | BOH66_RS06260 or WP_076692279.1 or WP_084201943.1 | -
ECOAH8: 3-hydroxyacyl-CoA dehydratase (3-hydroxyoctadecanoyl-CoA) | (S)-3-Hydroxyoctadecanoyl-CoA <-> H2O + Trans-Octadec-2-enoyl-CoA | cytosol | 4.2.1.134 | BOH66_RS06260 or BOH66_RS09845 or WP_076692279.1 or WP_084201943.1 | -
CTECOAI7: 3-cis-2-trans-enoyl-CoA isomerase | Hexadecenoyl-CoA (n-C16:1CoA) <-> Trans-Hexadec-2-enoyl-CoA | cytosol | 5.3.3.8 | BOH66_RS06260 or WP_076692279.1 or WP_084201943.1 | -
ACOAD7f: Acyl-CoA dehydrogenase (hexadecanoyl-CoA) | FAD + Palmitoyl-CoA (n-C16:0CoA) <-> FADH2 + Trans-Hexadec-2-enoyl-CoA | cytosol | 1.3.99.3 | BOH66_RS02025 or BOH66_RS13560 or BOH66_RS16000 | -
ECOAH7: 3-hydroxyacyl-CoA dehydratase (3-hydroxyhexadecanoyl-CoA) | (S)-3-Hydroxyhexadecanoyl-CoA <-> H2O + Trans-Hexadec-2-enoyl-CoA | cytosol | 4.2.1.74 | BOH66_RS02080 or BOH66_RS06260 or BOH66_RS09845 or WP_076692279.1 or WP_084201943.1 | -
ACACT1r: Acetyl-CoA C-acetyltransferase | 2 Acetyl-CoA <-> Acetoacetyl-CoA + CoA | cytosol | 2.3.1.9 | BOH66_RS01345 or BOH66_RS02075 or BOH66_RS08120 or BOH66_RS09850 or WP_076692284.1 | -
HACD1: 3-hydroxyacyl-CoA dehydrogenase (acetoacetyl-CoA) | Acetoacetyl-CoA + H+ + NADH <-> (S)-3-Hydroxybutanoyl-CoA + NAD+ | cytosol | 1.1.1.35 | BOH66_RS09845 | -
HACD1i: 3-hydroxyacyl-CoA dehydrogenase (acetoacetyl-CoA) | (S)-3-Hydroxybutanoyl-CoA + NAD+ -> Acetoacetyl-CoA + H+ + NADH | cytosol | 1.1.1.35 | BOH66_RS01845 or BOH66_RS09845 | -
KAT1: 3-ketoacyl-CoA thiolase | Acetoacetyl-CoA + CoA -> 2 Acetyl-CoA | cytosol | 2.3.1.9 | BOH66_RS02075 or BOH66_RS09850 | -
ACACT2r: Acetyl-CoA C-acyltransferase (butanoyl-CoA) (r) | Acetyl-CoA + Butanoyl-CoA <-> 3-Oxohexanoyl-CoA + CoA | cytosol | 2.3.1.9 | BOH66_RS01345 or BOH66_RS02075 or BOH66_RS09850 or WP_076692284.1 | -
HACD2: 3-hydroxyacyl-CoA dehydrogenase (3-oxohexanoyl-CoA) | 3-Oxohexanoyl-CoA + H+ + NADH <-> (S)-3-Hydroxyhexanoyl-CoA + NAD+ | cytosol | 1.1.1.35 | BOH66_RS09845 | -
HACD2i: 3-hydroxyacyl-CoA dehydrogenase (3-oxohexanoyl-CoA) | (S)-3-Hydroxyhexanoyl-CoA + NAD+ -> 3-Oxohexanoyl-CoA + H+ + NADH | cytosol | 1.1.1.35 | BOH66_RS01845 or BOH66_RS09845 | -
ACACT3r: Acetyl-CoA C-acyltransferase (hexanoyl-CoA) (r) | Acetyl-CoA + Hexanoyl-CoA (n-C6:0CoA) <-> 3-Oxooctanoyl-CoA + CoA | cytosol | 2.3.1.9 | BOH66_RS01345 or BOH66_RS02075 or BOH66_RS09850 or WP_076692284.1 | -
HACD3: 3-hydroxyacyl-CoA dehydrogenase (3-oxooctanoyl-CoA) | 3-Oxooctanoyl-CoA + H+ + NADH <-> (S)-3-Hydroxyoctanoyl-CoA + NAD+ | cytosol | 1.1.1.35 | BOH66_RS09845 | -
HACD3i: 3-hydroxyacyl-CoA dehydrogenase (3-oxooctanoyl-CoA) | (S)-3-Hydroxyoctanoyl-CoA + NAD+ -> 3-Oxooctanoyl-CoA + H+ + NADH | cytosol | 1.1.1.35 | BOH66_RS01845 or BOH66_RS09845 | -
ACACT4r: Acetyl-CoA C-acyltransferase (octanoyl-CoA) (r) | Acetyl-CoA + Octanoyl-CoA (n-C8:0CoA) <-> 3-Oxodecanoyl-CoA + CoA | cytosol | 2.3.1.9 | BOH66_RS01345 or BOH66_RS02075 or BOH66_RS09850 or WP_076692284.1 | -
HACD4: 3-hydroxyacyl-CoA dehydrogenase (3-oxodecanoyl-CoA) | 3-Oxodecanoyl-CoA + H+ + NADH <-> (S)-3-Hydroxydecanoyl-CoA + NAD+ | cytosol | 1.1.1.35 | BOH66_RS09845 | -
ECOAH4: 3-hydroxyacyl-CoA dehydratase (3-hydroxydecanoyl-CoA) | (S)-3-Hydroxydecanoyl-CoA <-> Trans-Dec-2-enoyl-CoA + H2O | cytosol | 4.2.1.74 | BOH66_RS02080 or BOH66_RS06260 or BOH66_RS09845 or WP_076692279.1 or WP_084201943.1 | -
ACOAD4f: Acyl-CoA dehydrogenase (decanoyl-CoA) | Decanoyl-CoA (n-C10:0CoA) + FAD <-> Trans-Dec-2-enoyl-CoA + FADH2 | cytosol | 1.3.99.3 | BOH66_RS02025 or BOH66_RS13560 or BOH66_RS16000 | -
HACD4i: 3-hydroxyacyl-CoA dehydrogenase (3-oxodecanoyl-CoA) | (S)-3-Hydroxydecanoyl-CoA + NAD+ -> 3-Oxodecanoyl-CoA + H+ + NADH | cytosol | 1.1.1.35 | BOH66_RS01845 or BOH66_RS09845 | -
ACACT6r: Acetyl-CoA C-acyltransferase (dodecanoyl-CoA) (r) | Acetyl-CoA + Dodecanoyl-CoA (n-C12:0CoA) <-> 3-Oxotetradecanoyl-CoA + CoA | cytosol | 2.3.1.9 | BOH66_RS01345 or BOH66_RS02075 or BOH66_RS09850 or WP_076692284.1 | -
HACD6: 3-hydroxyacyl-CoA dehydrogenase (3-oxotetradecanoyl-CoA) | 3-Oxotetradecanoyl-CoA + H+ + NADH <-> (S)-3-Hydroxytetradecanoyl-CoA + NAD+ | cytosol | 1.1.1.35 | BOH66_RS09845 | -
HACD6i: 3-hydroxyacyl-CoA dehydrogenase (3-oxotetradecanoyl-CoA) | (S)-3-Hydroxytetradecanoyl-CoA + NAD+ -> 3-Oxotetradecanoyl-CoA + H+ + NADH | cytosol | 1.1.1.35 | BOH66_RS01845 or BOH66_RS09845 | -
ACACT7r: Acetyl-CoA C-acyltransferase (tetradecanoyl-CoA) (r) | Acetyl-CoA + Tetradecanoyl-CoA (n-C14:0CoA) <-> 3-Oxohexadecanoyl-CoA + CoA | cytosol | 2.3.1.9 | BOH66_RS01345 or BOH66_RS02075 or BOH66_RS09850 or WP_076692284.1 | -
HACD7: 3-hydroxyacyl-CoA dehydrogenase (3-oxohexadecanoyl-CoA) | 3-Oxohexadecanoyl-CoA + H+ + NADH <-> (S)-3-Hydroxyhexadecanoyl-CoA + NAD+ | cytosol | 1.1.1.35 | BOH66_RS09845 | -
HACD7i: 3-hydroxyacyl-CoA dehydrogenase (3-oxohexadecanoyl-CoA) | (S)-3-Hydroxyhexadecanoyl-CoA + NAD+ -> 3-Oxohexadecanoyl-CoA + H+ + NADH | cytosol | 1.1.1.35 | BOH66_RS01845 or BOH66_RS09845 | -
ACACT8r: Acetyl-CoA acyltransferase (hexadecanoyl-CoA), (r) | 3-Oxooctadecanoyl-CoA + CoA <-> Acetyl-CoA + Palmitoyl-CoA (n-C16:0CoA) | cytosol | - | BOH66_RS01345 or BOH66_RS02075 or BOH66_RS09850 | -
ACCOAC: Acetyl-CoA carboxylase | Acetyl-CoA + ATP + Bicarbonate -> ADP + H+ + Malonyl-CoA + Phosphate | cytosol | 6.4.1.2 | - | -
MCOATA: Malonyl-CoA-ACP transacylase | Acyl carrier protein + Malonyl-CoA <-> CoA + Malonyl-[acyl-carrier protein] | cytosol | 2.3.1.86 | BOH66_RS09640 | -
KAS14: Beta-ketoacyl-ACP synthase | Acetyl-ACP + H+ + Malonyl-[acyl-carrier protein] -> Acyl carrier protein + Acetoacetyl-ACP + CO2 | cytosol | 2.3.1.86 | BOH66_RS09625 | -
ACOATA: Acetyl-CoA ACP transacylase | Acyl carrier protein + Acetyl-CoA <-> Acetyl-ACP + CoA | cytosol | 2.3.1.86 | BOH66_RS09625 | -
KAS15: Beta-ketoacyl-ACP synthase (2) | Acetyl-CoA + H+ + Malonyl-[acyl-carrier protein] -> Acetoacetyl-ACP + CO2 + CoA | cytosol | 2.3.1.180 | BOH66_RS09625 | -
KAS16: 3-hydroxy-myristoyl-ACP synthesis | Dodecanoyl-ACP (n-C12:0ACP) + 2 H+ + Malonyl-[acyl-carrier protein] + NADPH -> (R)-3-Hydroxytetradecanoyl-[acyl-carrier protein] + Acyl carrier protein + CO2 + NADP+ | cytosol | - | fabG and BOH66_RS09625 | -
MACPD: Malonyl-ACP decarboxylase | H+ + Malonyl-[acyl-carrier protein] -> Acetyl-ACP + CO2 | cytosol | 4.1.1.87 | BOH66_RS09625 | -
ACACT5r: Acetyl-CoA C-acyltransferase (decanoyl-CoA) (r) | 3-Oxododecanoyl-CoA + CoA -> Acetyl-CoA + Decanoyl-CoA (n-C10:0CoA) | cytosol | 2.3.1.9 | BOH66_RS01345 or BOH66_RS02075 or BOH66_RS09850 or WP_076692284.1 | -
HACD5: 3-hydroxyacyl-CoA dehydrogenase (3-oxododecanoyl-CoA) | 3-Oxododecanoyl-CoA + H+ + NADH <-> (S)-3-Hydroxydodecanoyl-CoA + NAD+ | cytosol | 1.1.1.35 | BOH66_RS09845 | -
HACD5i: 3-hydroxyacyl-CoA dehydrogenase (3-oxododecanoyl-CoA) | (S)-3-Hydroxydodecanoyl-CoA + NAD+ -> 3-Oxododecanoyl-CoA + H+ + NADH | cytosol | 1.1.1.35 | BOH66_RS01845 or BOH66_RS09845 | -
HACD8: 3-hydroxyacyl-CoA dehydrogenase (3-oxooctadecanoyl-CoA), peroxisomal | 3-Oxooctadecanoyl-CoA + H+ + NADH <-> (S)-3-Hydroxyoctadecanoyl-CoA + NAD+ | cytosol | 1.1.1.35 | BOH66_RS09845 | -
HACD8i: 3-hydroxyacyl-CoA dehydrogenase (3-oxooctadecanoyl-CoA) | (S)-3-Hydroxyoctadecanoyl-CoA + NAD+ -> 3-Oxooctadecanoyl-CoA + H+ + NADH | cytosol | 1.1.1.35 | BOH66_RS09845 | -

Genes: BOH66_RS01345, BOH66_RS02075, BOH66_RS08120, BOH66_RS09850, WP_076692284.1, BOH66_RS02025, BOH66_RS13560, BOH66_RS16000, BOH66_RS09625, BOH66_RS06260, WP_076692279.1, WP_084201943.1, BOH66_RS02080, BOH66_RS09845, BOH66_RS01845, fabG, BOH66_RS09640